Signaling by TGF-beta Receptor Complex

Organism: Dictyostelium discoideum
Source: Reactome R-DDI-170834; GO: transforming growth factor beta receptor signaling pathway (GO:0007179)

Inferred computationally, by protein orthology, from the curated human pathway; names of forms and residue numbers follow that pathway's proteins.

Evidence (PubMed): 19648010

Part of: Signaling by TGFB family members
Child pathways:
- TGF-beta receptor signaling activates SMADs

Genes (sub-pathways included) (2): DDB_G0272434, DDB_G0278613